Organism: Candidatus Kuenenia stuttgartiensis, genome GCF_900232105.1 (Planctomycetota); 5 of 8 orthologous groups of one pathway present.

- MET3, Sulfate adenylyltransferase small subunit (COG2046; EC 2.7.7.4): KSMBR1_RS19510 (WP_099326778.1, 389 aa)
  sulfate + ATP + H(+) = adenosine 5'-phosphosulfate + diphosphate
- CysC, Adenylylsulfate kinase (COG0529; EC 2.7.1.25): KSMBR1_RS05830 (WP_099324469.1, 203 aa), KSMBR1_RS19875 (WP_099326827.1, 185 aa)
  adenosine 5'-phosphosulfate + ATP = 3'-phosphoadenylyl sulfate + ADP + H(+)
- CysH, Phosphoadenylyl sulfate (PAPS) reductase (COG0175; EC 1.8.4.8): KSMBR1_RS18350 (WP_157820724.1, 246 aa)
  [thioredoxin]-disulfide + sulfite + adenosine 3',5'-bisphosphate + 2 H(+) = [thioredoxin]-dithiol + 3'-phosphoadenylyl sulfate
- CysE, Serine acetyltransferase (COG1045; EC 2.3.1.30): KSMBR1_RS03085 (WP_099324017.1, 245 aa)
  L-serine + acetyl-CoA = O-acetyl-L-serine + CoA
- CysK, Cysteine synthase (COG0031; EC 2.5.1.47): KSMBR1_RS03080 (WP_099324016.1, 309 aa), KSMBR1_RS19115 (WP_099327130.1, 304 aa)
  O-acetyl-L-serine + hydrogen sulfide = L-cysteine + acetate
Not found in this genome: CysN (COG2895), CysJ (COG0369), CysI (COG0155)

Pathway or system: Cysteine biosynthesis.
